Peptidoglycan biosynthesis in Candidatus Profftella armatura

Class: Cell wall biogenesis. Proteins placed by automatic annotation (unreviewed entries).

Other members. Genes: mviN (SSDC_00805, S5R100)
